GnRH signaling pathway - Chrysemys picta (western painted turtle)
KEGG pathway cpic04912
Organism: Chrysemys picta (western painted turtle) (Eukaryotes > Animals > Reptiles > Testudines)
Projected from a reference pathway through KEGG orthologs, so not all of it need apply to this organism.
Class: Organismal Systems > Endocrine system

Gonadotropin-releasing hormone (GnRH) secretion from the hypothalamus acts upon its receptor in the anterior pituitary to regulate the production and release of the gonadotropins, LH and FSH. The GnRHR is coupled to Gq/11 proteins to activate phospholipase C which transmits its signal to diacylglycerol (DAG) and inositol 1,4,5-trisphosphate (IP3). DAG activates the intracellular protein kinase C (PKC) pathway and IP3 stimulates release of intracellular calcium. In addition to the classical Gq/11, coupling of Gs is occasionally observed in a cell-specific fashion. Signaling downstream of protein kinase C (PKC) leads to transactivation of the epidermal growth factor (EGF) receptor and activation of mitogen-activated protein kinases (MAPKs), including extracellular-signal-regulated kinase (ERK), Jun N-terminal kinase (JNK) and p38 MAPK. Active MAPKs translocate to the nucleus, resulting in activation of transcription factors and rapid induction of early genes.

[Interactions and regulation (reference wiring, genes placed by orthology)]
- 101939439 [GNRH] activates 101932446 [GNRHR]/101935915 [GNRHR].
- 101932446 [GNRHR]/101935915 [GNRHR] activates GNAS and 101949854 [GNAQ]/101946431 [GNA11].
- GNAS activates ADCY1 group (ADCY1, ADCY2, ADCY3, ADCY4, ADCY5, ADCY6, ADCY7, ADCY8, ADCY9).
- ADCY1 group is linked to PRKACB group (PRKACB, 101933995 [PKA], 101940748 [PKA], 101943008 [PKA], 101951867 [PKA], 101953893 [PKA]) via 3',5'-Cyclic AMP.
- PRKACB group activates ATF4 by phosphorylation.
- 101949854 [GNAQ]/101946431 [GNA11] activates PLCB2 group (PLCB2, PLCB4, PLCB1, PLCB3).
- PLCB2 group is linked to ITPR1/ITPR2/ITPR3 via D-myo-Inositol 1,4,5-trisphosphate.
- PLCB2 group is linked to PRKCA/PRKCB/PRKCD via Diacylglycerol.
- ITPR1/ITPR2/ITPR3 is linked to CALM1 group (CALM1, CALM3, CALML3, CALML4, CALM2, CALML6, 101937671 [CALM]) via Calcium cation.
- CALM1 group activates CAMK2B group (CAMK2B, CAMK2A, CAMK2D, CAMK2G).
- PRKCA/PRKCB/PRKCD acts indirectly on MAP3K1 group (MAP3K1, MAP3K2, MAP3K3, MAP3K4, 101948589 [MAP3K3]), MAPK7, PLA2G4F group (PLA2G4F, PLA2G4A, 101934086 [PLA2G4], 101934370 [PLA2G4], 101934642 [PLA2G4], 101934938 [PLA2G4], 101935221 [PLA2G4], 101935501 [PLA2G4], 101935895 [PLA2G4], 101942789 [PLA2G4], 101949272 [PLA2G4], 101951104 [PLA2G4], 112060933 [PLA2G4]), PLD1, SRC, PTK2B and MMP14.
- PRKCA/PRKCB/PRKCD activates RAF1 by phosphorylation.
- MAP3K1 group activates MAP2K3/MAP2K6 by phosphorylation.
- MAP2K3/MAP2K6 activates MAPK13 group (MAPK13, MAPK14, MAPK12, MAPK11) by phosphorylation.
- MMP14 binds MMP2.
- MMP2 activates HBEGF.
- HBEGF activates EGFR.
- EGFR activates GRB2.
- GRB2 activates SOS2/SOS1.
- SOS2/SOS1 activates HRAS group (HRAS, KRAS, NRAS, 101951310 [KRAS]).
- HRAS group activates RAF1.
- RAF1 activates MAP2K1/MAP2K2 by phosphorylation.
- MAP2K1/MAP2K2 activates MAPK1/MAPK3 by phosphorylation.
- MAPK1/MAPK3 activates ELK1 and EGR1 by phosphorylation.
- SRC acts indirectly on CDC42.
- SRC activates EGFR by phosphorylation.
- SRC indirectly activates HRAS group.
- CDC42 acts indirectly on MAP3K1.
- MAP3K1 activates MAP2K4/MAP2K7 by phosphorylation.
- MAP2K4/MAP2K7 activates MAPK8/MAPK10/MAPK9 by phosphorylation.
- MAPK8/MAPK10/MAPK9 activates JUN by phosphorylation.

[Genes]
- PLD1 (101931414): phospholipase D1 isoform X1 [K01115; EC 3.1.4.4]
- MMP2 (101941088): matrix metalloproteinase-2 (gelatinase A) [K01398; EC 3.4.24.24]
- CALM1 (101936416): calmodulin-1 [K02183]
- 101937671: calmodulin-1 [K02183]
- CALM3 (101938950): calmodulin-3 [K02183]
- CALML3 (101942525): calmodulin isoform X1 [K02183]
- CALML4 (101947874): calmodulin-like protein 4 isoform X1 [K02183]
- CALM2 (101951852): calmodulin-2 [K02183]
- CALML6 (101952671): calmodulin-like protein 6 isoform X1 [K02183]
- PRKCA (101949360): protein kinase C alpha type isoform X1 [K02677; EC 2.7.11.13]
- HRAS (101937663): GTPase HRas [K02833]
- SOS2 (101932674): son of sevenless [K03099]
- SOS1 (101939889): son of sevenless [K03099]
- 101932446: gonadotropin-releasing hormone II receptor-like [K04280]
- 101935915: gonadotropin-releasing hormone II receptor-like [K04280]
- 101933995: cAMP-dependent protein kinase catalytic subunit alpha-like [K04345; EC 2.7.11.11]
- PRKACB (101935090): cAMP-dependent protein kinase catalytic subunit beta isoform X1 [K04345; EC 2.7.11.11]
- 101940748: cAMP-dependent protein kinase catalytic subunit alpha-like [K04345; EC 2.7.11.11]
- 101943008: cAMP-dependent protein kinase catalytic subunit alpha-like [K04345; EC 2.7.11.11]
- 101951867: cAMP-dependent protein kinase catalytic subunit alpha [K04345; EC 2.7.11.11]
- 101953893: cAMP-dependent protein kinase catalytic subunit alpha-like [K04345; EC 2.7.11.11]
- EGFR (101952725): epidermal growth factor receptor isoform X1 [K04361; EC 2.7.10.1]
- GRB2 (101937357): growth factor receptor-bound protein 2 [K04364]
- RAF1 (101933019): RAF proto-oncogene serine/threonine-protein kinase [K04366; EC 2.7.11.1]
- MAP2K1 (101949355): mitogen-activated protein kinase kinase 1 [K04368; EC 2.7.12.2]
- MAP2K2 (101938330): mitogen-activated protein kinase kinase 2 [K04369; EC 2.7.12.2]
- MAPK1 (101936664): mitogen-activated protein kinase 1 isoform X2 [K04371; EC 2.7.11.24]
- MAPK3 (101937531): mitogen-activated protein kinase 3 isoform X1 [K04371; EC 2.7.11.24]
- ATF4 (101952513): cyclic AMP-dependent transcription factor ATF-4 [K04374]
- ELK1 (101949994): ETS domain-containing protein Elk-1 [K04375]
- CDC42 (101940859): cell division control protein 42 homolog isoform X3 [K04393]
- MAP3K1 (101933464): mitogen-activated protein kinase kinase kinase 1 [K04416; EC 2.7.11.25]
- MAP3K2 (101934711): mitogen-activated protein kinase kinase kinase 2 [K04420; EC 2.7.11.25]
- 101948589: mitogen-activated protein kinase kinase kinase 3 [K04421; EC 2.7.11.25]
- MAP3K3 (101953672): mitogen-activated protein kinase kinase kinase 3 [K04421; EC 2.7.11.25]
- MAP3K4 (101946795): mitogen-activated protein kinase kinase kinase 4 [K04428; EC 2.7.11.25]
- MAP2K4 (101939128): mitogen-activated protein kinase kinase 4 [K04430; EC 2.7.12.2]
- MAP2K7 (101931768): mitogen-activated protein kinase kinase 7 [K04431; EC 2.7.12.2]
- MAP2K3 (101936976): mitogen-activated protein kinase kinase 3 [K04432; EC 2.7.12.2]
- MAP2K6 (101935028): mitogen-activated protein kinase kinase 6 [K04433; EC 2.7.12.2]
- MAPK8 (101931056): mitogen-activated protein kinase 8 isoform X1 [K04440; EC 2.7.11.24]
- MAPK10 (101936886): mitogen-activated protein kinase 10 isoform X1 [K04440; EC 2.7.11.24]
- MAPK9 (101952425): mitogen-activated protein kinase 9 isoform X1 [K04440; EC 2.7.11.24]
- MAPK13 (101946632): p38 MAP kinase [K04441; EC 2.7.11.24]
- MAPK14 (101948637): p38 MAP kinase [K04441; EC 2.7.11.24]
- MAPK12 (101952286): p38 MAP kinase [K04441; EC 2.7.11.24]
- MAPK11 (101952546): p38 MAP kinase [K04441; EC 2.7.11.24]
- JUN (101930786): transcription factor AP-1 [K04448]
- MAPK7 (101932787): mitogen-activated protein kinase 7 [K04464; EC 2.7.11.24]
- CAMK2B (101933671): calcium/calmodulin-dependent protein kinase type II subunit beta isoform X14 [K04515; EC 2.7.11.17]
- CAMK2A (101939367): calcium/calmodulin-dependent protein kinase type II subunit alpha isoform X1 [K04515; EC 2.7.11.17]
- CAMK2D (101952653): calcium/calmodulin-dependent protein kinase type II subunit delta isoform X2 [K04515; EC 2.7.11.17]
- CAMK2G (101952899): calcium/calmodulin-dependent protein kinase type II subunit gamma isoform X3 [K04515; EC 2.7.11.17]
- GNAS (101939195): guanine nucleotide-binding protein G(s) subunit alpha isoform X1 [K04632]
- 101949854: guanine nucleotide-binding protein G(q) subunit alpha isoform X1 [K04634]
- 101946431: guanine nucleotide-binding protein subunit alpha-11 [K04635]
- CACNA1C (101946823): voltage-dependent L-type calcium channel subunit alpha-1C [K04850]
- CACNA1D (101951786): voltage-dependent L-type calcium channel subunit alpha-1D isoform X1 [K04851]
- CACNA1F (101934179): LOW QUALITY PROTEIN: voltage-dependent L-type calcium channel subunit alpha-1F [K04853]
- 101932307: voltage-dependent L-type calcium channel subunit alpha-1S [K04857]
- ITPR1 (101945436): inositol 1,4,5-trisphosphate receptor type 1 isoform X3 [K04958]
- ITPR2 (101931123): LOW QUALITY PROTEIN: inositol 1,4,5-trisphosphate receptor type 2 [K04959]
- ITPR3 (101935702): LOW QUALITY PROTEIN: inositol 1,4,5-trisphosphate receptor type 3 [K04960]
- FSHB (101932302): follitropin subunit beta [K05250]
- 101939439: gonadotropin-releasing hormone [K05252]
- SRC (101933235): proto-oncogene tyrosine-protein kinase Src isoform X1 [K05704; EC 2.7.10.2]
- PLCB2 (101930785): 1-phosphatidylinositol 4,5-bisphosphate phosphodiesterase beta-2 isoform X1 [K05858; EC 3.1.4.11]
- PLCB4 (101931546): 1-phosphatidylinositol 4,5-bisphosphate phosphodiesterase beta-4 isoform X2 [K05858; EC 3.1.4.11]
- PLCB1 (101932753): 1-phosphatidylinositol 4,5-bisphosphate phosphodiesterase beta-1 isoform X1 [K05858; EC 3.1.4.11]
- PLCB3 (101940400): 1-phosphatidylinositol 4,5-bisphosphate phosphodiesterase beta-3 isoform X1 [K05858; EC 3.1.4.11]
- PTK2B (101946809): focal adhesion kinase 2 [K05871; EC 2.7.10.2]
- PRKCD (101951475): novel protein kinase C delta type [K06068; EC 2.7.11.13]
- MMP14 (101945719): matrix metalloproteinase-14 (membrane-inserted) [K07763; EC 3.4.24.80]
- KRAS (101940651): GTPase KRas isoform X1 [K07827]
- 101951310: GTPase HRas-like isoform X1 [K07827]
- NRAS (101949923): GTPase NRas [K07828]
- ADCY1 (101935286): adenylate cyclase type 1 [K08041; EC 4.6.1.1]
- ADCY2 (101952054): adenylate cyclase type 2 [K08042; EC 4.6.1.1]
- ADCY3 (101948171): adenylate cyclase type 3 isoform X1 [K08043; EC 4.6.1.1]
- ADCY4 (101936524): adenylate cyclase type 4 isoform X2 [K08044; EC 4.6.1.1]
- ADCY5 (101950146): adenylate cyclase type 5 isoform X1 [K08045; EC 4.6.1.1]
- ADCY6 (101948443): adenylate cyclase type 6 [K08046; EC 4.6.1.1]
- ADCY7 (101938536): LOW QUALITY PROTEIN: adenylate cyclase type 7 [K08047; EC 4.6.1.1]
- ADCY8 (101947738): adenylate cyclase type 8 isoform X2 [K08048; EC 4.6.1.1]
- ADCY9 (101940138): adenylate cyclase type 9 isoform X1 [K08049; EC 4.6.1.1]
- CGA (101931903): glycoprotein hormones alpha chain [K08522]
- HBEGF (101934074): heparin-binding EGF-like growth factor [K08523]
- EGR1 (101936670): early growth response protein 1 [K09203]
- 101934086: cytosolic phospholipase A2 epsilon-like [K16342; EC 3.1.1.4]
- 101934370: cytosolic phospholipase A2 epsilon-like [K16342; EC 3.1.1.4]
- 101934642: cytosolic phospholipase A2 epsilon-like [K16342; EC 3.1.1.4]
- 101934938: cytosolic phospholipase A2 epsilon isoform X1 [K16342; EC 3.1.1.4]
- 101935221: cytosolic phospholipase A2 epsilon-like [K16342; EC 3.1.1.4]
- 101935501: cytosolic phospholipase A2 zeta-like [K16342; EC 3.1.1.4]
- PLA2G4F (101935773): cytosolic phospholipase A2 zeta isoform X1 [K16342; EC 3.1.1.4]
- 101935895: cytosolic phospholipase A2 gamma-like [K16342; EC 3.1.1.4]
- 101942789: cytosolic phospholipase A2 gamma-like [K16342; EC 3.1.1.4]
- PLA2G4A (101948562): cytosolic phospholipase A2 isoform X1 [K16342; EC 3.1.1.4]
- 101949272: cytosolic phospholipase A2 gamma-like isoform X1 [K16342; EC 3.1.1.4]
- 101951104: cytosolic phospholipase A2 beta [K16342; EC 3.1.1.4]
- 112060933: LOW QUALITY PROTEIN: cytosolic phospholipase A2 gamma-like [K16342; EC 3.1.1.4]
- PRKCB (101951581): protein kinase C beta type isoform X1 [K19662; EC 2.7.11.13]
